Organism: Oryza glaberrima. PlantSEED functional roles with their genes and reactions; genes were assigned by protein similarity to curated Arabidopsis enzymes.

Acetolactate synthase large subunit (EC 2.2.1.6)
  genes: ORGLA02G0154100, ORGLA04G0075900, ORGLA04G0076100
  2 Pyruvate + H+ => CO2 + (S)-2-Acetolactate
  Pyruvate + H+ + 2-Oxobutyrate => CO2 + 2-Aceto-2-hydroxybutanoate
Acetolactate synthase small subunit (EC 2.2.1.6)
  genes: ORGLA02G0203800, LOC127755951 (ORGLA11G0076400)
  2 Pyruvate + H+ => CO2 + (S)-2-Acetolactate
  Pyruvate + H+ + 2-Oxobutyrate => CO2 + 2-Aceto-2-hydroxybutanoate
Ketol-acid reductoisomerase (EC 1.1.1.86)
  genes: ORGLA01G0202000, ORGLA02G0037100, LOC127774344 (ORGLA05G0230500)
  NADPH + H+ + 2-Aceto-2-hydroxybutanoate <=> NADP + 2,3-Dihydroxy-3-methylvalerate
  NADP + DIOH-ISOVALERATE <=> NADPH + H+ + (S)-2-Acetolactate
Dihydroxy-acid dehydratase (EC 4.2.1.9)
  genes: LOC127781417 (ORGLA08G0189800)
  DIOH-ISOVALERATE => H2O + 3-Methyl-2-oxobutanoate
  2,3-Dihydroxy-3-methylvalerate => H2O + 3MOP
Branched-chain alpha-keto acid dehydrogenase, E1 component, alpha subunit (EC 1.2.4.4)
  genes: LOC127757145 (ORGLA12G0047500)
  NAD + CoA + 4MOP <=> NADH + CO2 + Isovaleryl-CoA
  NAD + CoA + 3MOP <=> NADH + CO2 + 2-Methylbutyryl-CoA
  NAD + CoA + 3-Methyl-2-oxobutanoate <=> NADH + CO2 + Isobutyryl-CoA
Branched-chain alpha-keto acid dehydrogenase, E1 component, beta subunit (EC 1.2.4.4)
  genes: LOC127780882 (ORGLA07G0038200)
  NAD + CoA + 4MOP <=> NADH + CO2 + Isovaleryl-CoA
  NAD + CoA + 3MOP <=> NADH + CO2 + 2-Methylbutyryl-CoA
  NAD + CoA + 3-Methyl-2-oxobutanoate <=> NADH + CO2 + Isobutyryl-CoA
Dihydrolipoamide acyltransferase component of branched-chain alpha-keto acid dehydrogenase complex (EC 2.3.1.168)
  genes: ORGLA01G0109000
  NAD + CoA + 4MOP <=> NADH + CO2 + Isovaleryl-CoA
  NAD + CoA + 3MOP <=> NADH + CO2 + 2-Methylbutyryl-CoA
  NAD + CoA + 3-Methyl-2-oxobutanoate <=> NADH + CO2 + Isobutyryl-CoA
Dihydrolipoamide dehydrogenase of branched-chain alpha-keto acid dehydrogenase (EC 1.8.1.4)
  genes: LOC127786159 (ORGLA01G0115300), LOC127774656 (ORGLA05G0039000)
  NAD + CoA + 4MOP <=> NADH + CO2 + Isovaleryl-CoA
  NAD + CoA + 3MOP <=> NADH + CO2 + 2-Methylbutyryl-CoA
  NAD + CoA + 3-Methyl-2-oxobutanoate <=> NADH + CO2 + Isobutyryl-CoA
Threonine dehydratase biosynthetic (EC 4.3.1.19)
  genes: ORGLA03G0294200
  L-Threonine => NH3 + 2-Oxobutyrate
Branched-chain amino acid aminotransferase (EC 2.6.1.42)
  genes: LOC127765489 (ORGLA03G0002800), ORGLA03G0089700, LOC127770395 (ORGLA04G0185300), LOC127753085 (ORGLA10G0128800)
  2-Oxoglutarate + L-Valine <=> L-Glutamate + 3-Methyl-2-oxobutanoate
  2-Oxoglutarate + L-Isoleucine <=> L-Glutamate + 3MOP
  2-Oxoglutarate + L-Leucine <=> L-Glutamate + 4MOP
2-isopropylmalate synthase (EC 2.3.3.13)
  genes: ORGLA11G0024000, LOC127757502 (ORGLA12G0022000)
  CoA + H+ + 2-Isopropylmalate <=> H2O + Acetyl-CoA + 3-Methyl-2-oxobutanoate
3-isopropylmalate dehydratase large subunit (EC 4.2.1.33)
  genes: LOC127764076 (ORGLA02G0018600)
  3-Isopropylmalate <=> H2O + 2-Isopropylmaleate
  2-Isopropylmalate <=> H2O + 2-Isopropylmaleate
3-isopropylmalate dehydratase small subunit (EC 4.2.1.33)
  genes: LOC127763264 (ORGLA02G0226800)
  3-Isopropylmalate <=> H2O + 2-Isopropylmaleate
  2-Isopropylmalate <=> H2O + 2-Isopropylmaleate
3-isopropylmalate dehydrogenase (EC 1.1.1.85)
  genes: LOC127768192 (ORGLA03G0259600)
  NAD + 3-Isopropylmalate <=> NADH + H+ + 2-isopropyl-3-oxosuccinate

PlantSEED subsystem: Branched-chain amino acid metabolism.
Class: Amino acids
MetaCyc pathways covered: L-isoleucine biosynthesis I (from threonine); L-leucine biosynthesis; L-valine biosynthesis